Organism: Wenxinia saemankumensis. Proteins placed by automatic annotation (unreviewed entries).

Member: glutathione gamma-glutamate hydrolase (EC 3.4.19.13); gamma-glutamyltransferase (EC 2.3.2.2). Genes: SAMN05444417_1632 (A0A1M6DWK1)
  an S-substituted glutathione + H2O = an S-substituted L-cysteinylglycine + L-glutamate [RHEA:59468]
  an N-terminal (5-L-glutamyl)-[peptide] + an alpha-amino acid = 5-L-glutamyl amino acid + an N-terminal L-alpha-aminoacyl-[peptide] [RHEA:23904]
  glutathione + H2O = L-cysteinylglycine + L-glutamate [RHEA:28807]

Pathway: glutathione metabolism (sulfur metabolism) in Wenxinia saemankumensis.
